# Citrate cycle (TCA cycle) - Corynebacterium macginleyi
KEGG pathway cmf00020
Organism: Corynebacterium macginleyi (Prokaryotes > Bacteria > Actinomycetota > Corynebacterium)
Derived from the reference map by orthology, which does not show that the pathway is active here.
Class: Metabolism > Carbohydrate metabolism

Citrate cycle (TCA cycle, Krebs cycle) (module M00009, complete in this genome)
1. Acetyl-CoA + Oxaloacetate <=> Citrate. Citrate + CoA <=> Acetyl-CoA + H2O + Oxaloacetate (R00351, EC 2.3.3.1). Catalysed by citrate synthase: GWO64_008600.
2. Citrate <=> Isocitrate. Citrate <=> cis-Aconitate + H2O (R01325, EC 4.2.1.3). Catalysed by aconitate hydratase A / 2-methylisocitrate dehydratase: GWO64_006060. Then: Isocitrate <=> cis-Aconitate + H2O (R01900, EC 4.2.1.3). Catalysed by aconitate hydratase A / 2-methylisocitrate dehydratase: GWO64_006060. Alternatively: Citrate <=> Isocitrate (R01324, EC 4.2.1.3). Catalysed by aconitate hydratase A / 2-methylisocitrate dehydratase: GWO64_006060.
3. Isocitrate => 2-Oxoglutarate. Isocitrate + NADP+ <=> Oxalosuccinate + NADPH + H+ (R01899, EC 1.1.1.42). Catalysed by isocitrate dehydrogenase: GWO64_009875. Then: Oxalosuccinate <=> 2-Oxoglutarate + CO2 (R00268, EC 1.1.1.42). Catalysed by isocitrate dehydrogenase: GWO64_009875. Alternatively: Isocitrate + NADP+ <=> 2-Oxoglutarate + CO2 + NADPH + H+ (R00267, EC 1.1.1.42). Catalysed by isocitrate dehydrogenase: GWO64_009875.
4. 2-Oxoglutarate + Enzyme N6-(lipoyl)lysine => [Dihydrolipoyllysine-residue succinyltransferase] S-succinyldihydrolipoyllysine. 2-Oxoglutarate + Thiamin diphosphate <=> 3-Carboxy-1-hydroxypropyl-ThPP + CO2 (R00621, EC 1.2.4.2). Catalysed by multifunctional 2-oxoglutarate metabolism enzyme: GWO64_007555. Then: 3-Carboxy-1-hydroxypropyl-ThPP + Enzyme N6-(lipoyl)lysine <=> [Dihydrolipoyllysine-residue succinyltransferase] S-succinyldihydrolipoyllysine + Thiamin diphosphate (R03316, EC 1.2.4.2). Catalysed by multifunctional 2-oxoglutarate metabolism enzyme: GWO64_007555. Alternatively: 2-Oxoglutarate + Enzyme N6-(lipoyl)lysine <=> [Dihydrolipoyllysine-residue succinyltransferase] S-succinyldihydrolipoyllysine + CO2 (R01700, EC 1.2.4.2). Catalysed by multifunctional 2-oxoglutarate metabolism enzyme: GWO64_007555.
5. [Dihydrolipoyllysine-residue succinyltransferase] S-succinyldihydrolipoyllysine <=> Succinyl-CoA + Enzyme N6-(dihydrolipoyl)lysine. Succinyl-CoA + Enzyme N6-(dihydrolipoyl)lysine <=> CoA + [Dihydrolipoyllysine-residue succinyltransferase] S-succinyldihydrolipoyllysine (R02570, EC 2.3.1.61). Catalysed by multifunctional 2-oxoglutarate metabolism enzyme: GWO64_007555.
6. Enzyme N6-(dihydrolipoyl)lysine <=> Enzyme N6-(lipoyl)lysine. Enzyme N6-(dihydrolipoyl)lysine + NAD+ <=> Enzyme N6-(lipoyl)lysine + NADH + H+ (R07618, EC 1.8.1.4). Catalysed by dihydrolipoyl dehydrogenase: lpdA (GWO64_001280).
7. Succinyl-CoA <=> Succinate. Succinyl-CoA + Acetate <=> Acetyl-CoA + Succinate (R10343, EC 2.8.3.18). Catalysed by succinyl-CoA:acetate CoA-transferase: GWO64_010115.
8. Succinate <=> Fumarate. Quinone + Succinate <=> Hydroquinone + Fumarate (R02164, EC 1.3.5.1). Catalysed by succinate dehydrogenase flavoprotein subunit: GWO64_001295; succinate dehydrogenase iron-sulfur subunit: GWO64_001300; succinate dehydrogenase cytochrome b subunit: GWO64_001290.
9. Fumarate <=> (S)-Malate. (S)-Malate <=> Fumarate + H2O (R01082, EC 4.2.1.2). Catalysed by fumarate hydratase, class II: GWO64_007875.
10. (S)-Malate => Oxaloacetate. (S)-Malate + NAD+ <=> Oxaloacetate + NADH + H+ (R00342, EC 1.1.1.37). Catalysed by malate dehydrogenase: GWO64_003255. Alternatively: (S)-Malate + Quinone <=> Oxaloacetate + Hydroquinone (R00361, EC 1.1.5.4). Catalysed by malate dehydrogenase (quinone): mqo (GWO64_004835).

Pyruvate oxidation, pyruvate => acetyl-CoA (module M00307, complete in this genome)
1. Pyruvate + Thiamin diphosphate => 2-(alpha-Hydroxyethyl)thiamine diphosphate. Pyruvate + Thiamin diphosphate <=> 2-(alpha-Hydroxyethyl)thiamine diphosphate + CO2 (R00014, EC 1.2.4.1). Catalysed by pyruvate dehydrogenase E1 component: aceE (GWO64_003855).
2. 2-(alpha-Hydroxyethyl)thiamine diphosphate + Enzyme N6-(lipoyl)lysine <=> [Dihydrolipoyllysine-residue acetyltransferase] S-acetyldihydrolipoyllysine + Thiamin diphosphate (R03270, EC 1.2.4.1). Catalysed by pyruvate dehydrogenase E1 component: aceE.
3. [Dihydrolipoyllysine-residue acetyltransferase] S-acetyldihydrolipoyllysine <=> Acetyl-CoA + Enzyme N6-(dihydrolipoyl)lysine. Acetyl-CoA + Enzyme N6-(dihydrolipoyl)lysine <=> CoA + [Dihydrolipoyllysine-residue acetyltransferase] S-acetyldihydrolipoyllysine (R02569, EC 2.3.1.12). Catalysed by pyruvate dehydrogenase E2 component (dihydrolipoyllysine-residue acetyltransferase): sucB (GWO64_004050).
  Alternative to steps 1-3: Pyruvate => Acetyl-CoA. Pyruvate + CoA + NAD+ <=> Acetyl-CoA + CO2 + NADH + H+ (R00209, EC 1.2.1.104). Catalysed by pyruvate dehydrogenase E1 component: aceE; dihydrolipoyl dehydrogenase: lpdA; pyruvate dehydrogenase E2 component (dihydrolipoyllysine-residue acetyltransferase): sucB.
4. Enzyme N6-(dihydrolipoyl)lysine <=> Enzyme N6-(lipoyl)lysine. Reaction R07618 (lpdA), as in step 6 of module M00009.

Further reactions
  Oxaloacetate => Phosphoenolpyruvate. GTP + Oxaloacetate <=> GDP + Phosphoenolpyruvate + CO2 (R00431, EC 4.1.1.32). Catalysed by phosphoenolpyruvate carboxykinase (GTP): GWO64_011220.
  Oxaloacetate => Phosphoenolpyruvate. ITP + Oxaloacetate <=> IDP + Phosphoenolpyruvate + CO2 (R00726, EC 4.1.1.32). Catalysed by phosphoenolpyruvate carboxykinase (GTP): GWO64_011220.
  Pyruvate => Oxaloacetate. ATP + Pyruvate + HCO3- <=> ADP + Orthophosphate + Oxaloacetate (R00344, EC 6.4.1.1). Catalysed by pyruvate carboxylase: GWO64_009785.

Modules complete in this genome
  Citrate cycle, first carbon oxidation, oxaloacetate => 2-oxoglutarate (M00010)
  Citrate cycle, second carbon oxidation, 2-oxoglutarate => oxaloacetate (M00011)
  Gluconeogenesis, oxaloacetate => fructose-6P (M00003)
  Citrate cycle (TCA cycle, Krebs cycle) (M00009)
  Pyruvate oxidation, pyruvate => acetyl-CoA (M00307)
